Triacylglycerol biosynthesis in Knoellia locipacati

Class: Glycerolipid metabolism. Proteins placed by automatic annotation (unreviewed entries).

Member: diacylglycerol O-acyltransferase (EC 2.3.1.20). Genes: KLO01_02810 (A0A512SWD2)
  an acyl-CoA + a 1,2-diacyl-sn-glycerol = a triacyl-sn-glycerol + CoA [RHEA:10868]
